# Arginine and proline metabolism - Saccharopolyspora sp. ASAGF58
KEGG pathway sacg00330
Organism: Saccharopolyspora sp. ASAGF58 (Prokaryotes > Bacteria > Actinomycetota > Saccharopolyspora)
The steps and any description are KEGG's general ones. This genome's genes are matched to them by orthology.
Class: Metabolism > Amino acid metabolism

Proline metabolism (module M00972, complete in this genome)
1) L-Ornithine <=> L-Glutamate 5-semialdehyde. L-Ornithine + 2-Oxoglutarate <=> L-Glutamate 5-semialdehyde + L-Glutamate (R00667, EC 2.6.1.13). Catalysed by ornithine--oxo-acid transaminase: rocD (FDZ84_21645), rocD (FDZ84_25610).
2) L-Glutamate 5-semialdehyde <=> (S)-1-Pyrroline-5-carboxylate. L-Glutamate 5-semialdehyde <=> (S)-1-Pyrroline-5-carboxylate + H2O (R03314). Non-enzymatic.
3) (S)-1-Pyrroline-5-carboxylate <=> L-Proline. L-Proline + NAD+ <=> (S)-1-Pyrroline-5-carboxylate + NADH + H+ (R01248, EC 1.5.1.2). Catalysed by pyrroline-5-carboxylate reductase: proC (FDZ84_09605). Alternatively: L-Proline + NADP+ <=> (S)-1-Pyrroline-5-carboxylate + NADPH + H+ (R01251, EC 1.5.1.2). Catalysed by pyrroline-5-carboxylate reductase: proC.
4) L-Proline => (S)-1-Pyrroline-5-carboxylate. L-Proline + Quinone <=> (S)-1-Pyrroline-5-carboxylate + Hydroquinone (R01253, EC 1.5.5.2). Catalysed by proline dehydrogenase: FDZ84_03195.

Proline biosynthesis, glutamate => proline (module M00015, complete in this genome)
1) L-Glutamate => L-Glutamyl 5-phosphate. ATP + L-Glutamate <=> ADP + L-Glutamyl 5-phosphate (R00239, EC 2.7.2.11). Catalysed by glutamate 5-kinase: FDZ84_18870.
2) L-Glutamyl 5-phosphate => L-Glutamate 5-semialdehyde. L-Glutamate 5-semialdehyde + Orthophosphate + NADP+ <=> L-Glutamyl 5-phosphate + NADPH + H+ (R03313, EC 1.2.1.41). Catalysed by glutamate-5-semialdehyde dehydrogenase: FDZ84_18905.
3) L-Glutamate 5-semialdehyde <=> (S)-1-Pyrroline-5-carboxylate. L-Glutamate 5-semialdehyde <=> (S)-1-Pyrroline-5-carboxylate + H2O (R03314). Non-enzymatic.
4) (S)-1-Pyrroline-5-carboxylate <=> L-Proline. Reaction R01251 (proC), as in step 3 of module M00972.

Polyamine biosynthesis, arginine => ornithine => putrescine (module M00134, complete in this genome)
1) L-Arginine => L-Ornithine. L-Arginine + 2 H2O <=> L-Ornithine + CO2 + 2 Ammonia (R13308, EC 3.5.3.27). Catalysed by arginine dihydrolase: FDZ84_09210.
2) L-Ornithine => Putrescine. L-Ornithine <=> Putrescine + CO2 (R00670, EC 4.1.1.17). Catalysed by ornithine decarboxylase: FDZ84_17945.

Polyamine biosynthesis, arginine => agmatine => putrescine => spermidine (module M00133, partly present)
1) L-Arginine => Agmatine. Reaction R00566. No gene is listed for this step.
2) Agmatine => Putrescine. Reaction R01157. No gene is listed for this step.
3) New starting compound: S-Adenosyl-L-methionine => S-Adenosylmethioninamine. S-Adenosyl-L-methionine + H+ <=> S-Adenosylmethioninamine + CO2 (R00178, EC 4.1.1.50). Catalysed by S-adenosylmethionine decarboxylase: speD (FDZ84_17950), speD (FDZ84_24675).
4) S-Adenosylmethioninamine + Putrescine => Spermidine. S-Adenosylmethioninamine + Putrescine <=> 5'-Methylthioadenosine + Spermidine (R01920, EC 2.5.1.16). Catalysed by spermidine synthase: FDZ84_14175, FDZ84_17955.

GABA biosynthesis, eukaryotes, putrescine => GABA (module M00135, partly present)
1) Putrescine => N-Acetylputrescine. Reaction R01156. No gene is listed for this step.
2) N-Acetylputrescine => N4-Acetylaminobutanal. N-Acetylputrescine + H2O + Oxygen <=> N4-Acetylaminobutanal + Ammonia + Hydrogen peroxide (R04025, EC 1.4.3.4). Catalysed by monoamine oxidase: FDZ84_12250.
3) N4-Acetylaminobutanal => 4-Acetamidobutanoate. N4-Acetylaminobutanal + NAD+ + H2O <=> 4-Acetamidobutanoate + NADH + H+ (R05050, EC 1.2.1.3). Catalysed by aldehyde dehydrogenase (NAD+): FDZ84_07810, FDZ84_22390, FDZ84_24010, FDZ84_27930.
4) 4-Acetamidobutanoate => 4-Aminobutanoate. Reaction R01987. No gene is listed for this step.

Further reactions
L-Glutamate 5-semialdehyde => L-Glutamate. L-Glutamate 5-semialdehyde + NADP+ + H2O <=> L-Glutamate + NADPH + H+ (R13148, EC 1.2.1.88). Catalysed by 1-pyrroline-5-carboxylate dehydrogenase: pruA (FDZ84_03190).
4-Aminobutyraldehyde => 4-Aminobutanoate. 4-Aminobutyraldehyde + NADP+ + H2O <=> 4-Aminobutanoate + NADPH + H+ (R01986, EC 1.2.1.3). Catalysed by aldehyde dehydrogenase (NAD+): FDZ84_07810, FDZ84_22390, FDZ84_24010, FDZ84_27930.
4-Aminobutyraldehyde => 4-Aminobutanoate. 4-Aminobutyraldehyde + NAD+ + H2O <=> 4-Aminobutanoate + NADH + H+ (R02549, EC 1.2.1.19, 1.2.1.3). Catalysed by aldehyde dehydrogenase (NAD+): FDZ84_07810, FDZ84_22390, FDZ84_24010, FDZ84_27930; aminobutyraldehyde dehydrogenase: FDZ84_28320.
Putrescine => 4-Aminobutyraldehyde. Putrescine + 2-Oxoglutarate <=> 4-Aminobutyraldehyde + L-Glutamate (R01155, EC 2.6.1.82). Catalysed by putrescine aminotransferase: FDZ84_12260.
Putrescine => 4-Aminobutyraldehyde. Putrescine + Pyruvate <=> 4-Aminobutyraldehyde + L-Alanine (R08714, EC 2.6.1.113). Catalysed by putrescine---pyruvate transaminase: FDZ84_00715.
Creatinine <=> Creatine. Creatinine + H2O <=> Creatine (R01884, EC 3.5.2.10). Catalysed by creatinine amidohydrolase: FDZ84_29595.
Creatinine => N-Methylhydantoin. Creatinine + H2O <=> N-Methylhydantoin + Ammonia (R02922, EC 3.5.4.21). Catalysed by cytosine/creatinine deaminase: FDZ84_02520.
N-Methylhydantoin <=> N-Carbamoylsarcosine. ATP + N-Methylhydantoin + 2 H2O <=> ADP + Orthophosphate + N-Carbamoylsarcosine (R03187, EC 3.5.2.14). Catalysed by N-methylhydantoinase A: FDZ84_10435, FDZ84_21860, FDZ84_24800, FDZ84_25415, FDZ84_26295, FDZ84_27415, FDZ84_27770, FDZ84_28630, FDZ84_32855, FDZ84_33615, FDZ84_35190; N-methylhydantoinase B: FDZ84_10430, FDZ84_21855, FDZ84_24805, FDZ84_25410, FDZ84_26290, FDZ84_27405, FDZ84_27775, FDZ84_28625, FDZ84_32860, FDZ84_33610, FDZ84_35185.
L-Glutamate 5-semialdehyde => L-Glutamate. L-Glutamate 5-semialdehyde + NAD+ + H2O <=> L-Glutamate + NADH + H+ (R00245, EC 1.2.1.88). Catalysed by 1-pyrroline-5-carboxylate dehydrogenase: pruA.
(S)-1-Pyrroline-5-carboxylate => L-Glutamate. (S)-1-Pyrroline-5-carboxylate + NAD+ + 2 H2O <=> L-Glutamate + NADH + H+ (R00707, EC 1.2.1.88). Catalysed by 1-pyrroline-5-carboxylate dehydrogenase: pruA.
L-1-Pyrroline-3-hydroxy-5-carboxylate => Hydroxyproline. Hydroxyproline + NAD+ <=> L-1-Pyrroline-3-hydroxy-5-carboxylate + NADH + H+ (R03291, EC 1.5.1.2). Catalysed by pyrroline-5-carboxylate reductase: proC.
L-1-Pyrroline-3-hydroxy-5-carboxylate => Hydroxyproline. Hydroxyproline + NADP+ <=> L-1-Pyrroline-3-hydroxy-5-carboxylate + NADPH + H+ (R03293, EC 1.5.1.2). Catalysed by pyrroline-5-carboxylate reductase: proC.
L-4-Hydroxyglutamate semialdehyde => L-erythro-4-Hydroxyglutamate. L-erythro-4-Hydroxyglutamate + NADH + H+ <=> L-4-Hydroxyglutamate semialdehyde + NAD+ + H2O (R05051, EC 1.2.1.88). Catalysed by 1-pyrroline-5-carboxylate dehydrogenase: pruA.
L-erythro-4-Hydroxyglutamate => (4R)-4-Hydroxy-2-oxoglutarate. L-erythro-4-Hydroxyglutamate + 2-Oxoglutarate <=> (4R)-4-Hydroxy-2-oxoglutarate + L-Glutamate (R05052, EC 2.6.1.1). Catalysed by aspartate aminotransferase: FDZ84_09130.
L-1-Pyrroline-3-hydroxy-5-carboxylate => L-erythro-4-Hydroxyglutamate. L-1-Pyrroline-3-hydroxy-5-carboxylate + NAD+ + 2 H2O <=> L-erythro-4-Hydroxyglutamate + NADH + H+ (R04444, EC 1.2.1.88). Catalysed by 1-pyrroline-5-carboxylate dehydrogenase: pruA.
L-1-Pyrroline-3-hydroxy-5-carboxylate => L-erythro-4-Hydroxyglutamate. L-1-Pyrroline-3-hydroxy-5-carboxylate + NADP+ + 2 H2O <=> L-erythro-4-Hydroxyglutamate + NADPH + H+ (R04445, EC 1.2.1.88). Catalysed by 1-pyrroline-5-carboxylate dehydrogenase: pruA.
L-Proline <=> D-Proline (R01255, EC 5.1.1.4). Catalysed by proline racemase: FDZ84_28410.
D-Proline => 1-Pyrroline-2-carboxylate. D-Proline + Oxygen <=> 1-Pyrroline-2-carboxylate + Hydrogen peroxide (R02894, EC 1.4.3.3). Catalysed by D-amino-acid oxidase: FDZ84_16685.

Other genes on the map
speB (FDZ84_28925): agmatinase [K25365; EC 3.5.3.7, 3.5.3.10]

Modules complete in this genome
Polyamine biosynthesis, arginine => ornithine => putrescine (M00134)
Proline biosynthesis, glutamate => proline (M00015)
Proline degradation, proline => glutamate (M00970)
Proline metabolism (M00972)
